Prephenate biosynthesis in Succiniclasticum ruminis

Class: Metabolic intermediate biosynthesis. Proteins placed by automatic annotation (unreviewed entries).

Sub-pathway: prephenate from chorismate
Step 1 of 1: chorismate mutase (EC 5.4.99.5); prephenate dehydratase (EC 4.2.1.51). Genes: SAMN04487864_102200 (A0A1G6ISS9)
  chorismate = prephenate [RHEA:13897]
  prephenate + H(+) = 3-phenylpyruvate + CO2 + H2O [RHEA:21648]
